# Lipid metabolism

Organism: Capsicum annuum
Source: MapMan bin assignment (PLAZA 5.0)

Lipid metabolism > fatty acid biosynthesis (156):
CAN.G1013.24, CAN.G103.21, CAN.G1045.51, CAN.G1046.4, CAN.G1046.6, CAN.G1054.21, CAN.G108.4, CAN.G1143.8, CAN.G115.10, CAN.G1155.12, CAN.G1155.24, CAN.G1161.27, CAN.G1162.2, CAN.G1186.19, CAN.G1186.31, CAN.G12.10, CAN.G1213.1, CAN.G1226.24, CAN.G1272.3, CAN.G1279.3, CAN.G128.141, CAN.G1289.4, CAN.G1346.1, CAN.G136.2, CAN.G1374.13,
CAN.G1424.13, CAN.G144.4, CAN.G1478.9, CAN.G153.10, CAN.G1559.2, CAN.G1577.10, CAN.G1577.21, CAN.G1591.4, CAN.G1693.6, CAN.G17.1, CAN.G17.3, CAN.G1715.13, CAN.G1805.2, CAN.G1834.4, CAN.G1921.7, CAN.G1978.4, CAN.G199.39, CAN.G20.24, CAN.G2109.1, CAN.G211.9, CAN.G223.5, CAN.G23.21, CAN.G241.24, CAN.G244.11, CAN.G256.7,
CAN.G26.51, CAN.G277.3, CAN.G282.42, CAN.G284.8, CAN.G285.10, CAN.G321.4, CAN.G326.17, CAN.G337.115, CAN.G342.3, CAN.G348.14, CAN.G3481.1, CAN.G350.35, CAN.G352.46, CAN.G362.26, CAN.G362.29, CAN.G362.33, CAN.G373.5, CAN.G381.3, CAN.G395.48, CAN.G397.66, CAN.G407.81, CAN.G414.10, CAN.G438.32, CAN.G446.9, CAN.G460.3,
CAN.G473.168, CAN.G473.44, CAN.G481.67, CAN.G484.62, CAN.G49.10, CAN.G497.1, CAN.G507.14, CAN.G514.4, CAN.G52.9, CAN.G523.83, CAN.G525.29, CAN.G530.5, CAN.G530.6, CAN.G537.5, CAN.G567.19, CAN.G567.22, CAN.G567.42, CAN.G57.24, CAN.G57.3, CAN.G575.24, CAN.G575.26, CAN.G575.27, CAN.G575.28, CAN.G575.29, CAN.G575.30,
CAN.G575.31, CAN.G575.34, CAN.G575.35, CAN.G575.36, CAN.G575.37, CAN.G575.38, CAN.G575.39, CAN.G587.39, CAN.G602.12, CAN.G605.6, CAN.G606.77, CAN.G610.89, CAN.G610.90, CAN.G625.9, CAN.G638.81, CAN.G638.82, CAN.G649.7, CAN.G650.48, CAN.G656.25, CAN.G676.41, CAN.G68.10, CAN.G695.5, CAN.G707.22, CAN.G713.27, CAN.G713.6,
CAN.G731.3, CAN.G731.6, CAN.G732.11, CAN.G732.12, CAN.G732.26, CAN.G741.31, CAN.G749.13, CAN.G749.26, CAN.G756.15, CAN.G767.45, CAN.G771.11, CAN.G771.78, CAN.G771.79, CAN.G78.49, CAN.G784.5, CAN.G792.31, CAN.G799.3, CAN.G816.16, CAN.G833.3, CAN.G84.23, CAN.G84.24, CAN.G84.25, CAN.G843.27, CAN.G862.35, CAN.G874.3,
CAN.G880.3, CAN.G899.19, CAN.G911.42, CAN.G945.1, CAN.G950.11, CAN.G964.3

Lipid metabolism > glycerolipid biosynthesis (112):
- CAN.G1007.19
- CAN.G1038.21
- CAN.G105.15
- CAN.G1092.2
- CAN.G11.20
- CAN.G1125.2
- CAN.G1125.6
- CAN.G1126.25
- CAN.G1129.58
- CAN.G1156.38
- CAN.G1161.2
- CAN.G1181.10
- CAN.G121.4
- CAN.G1217.8
- CAN.G1235.15
- CAN.G124.5
- CAN.G1252.4
- CAN.G1280.47
- CAN.G1299.2
- CAN.G1312.17
- CAN.G1389.1
- CAN.G1389.2
- CAN.G1389.3
- CAN.G139.1
- CAN.G1432.27
- CAN.G144.1
- CAN.G1469.16
- CAN.G1489.18
- CAN.G1503.7
- CAN.G1530.4
- CAN.G157.3
- CAN.G1583.6
- CAN.G160.64
- CAN.G164.23
- CAN.G1676.11
- CAN.G168.17
- CAN.G170.67
- CAN.G175.4
- CAN.G1757.2
- CAN.G1804.1
- CAN.G1826.2
- CAN.G184.35
- CAN.G1858.6
- CAN.G186.33
- CAN.G1932.2
- CAN.G24.1
- CAN.G26.30
- CAN.G290.25
- CAN.G3104.1
- CAN.G322.109
- CAN.G324.23
- CAN.G33.11
- CAN.G337.57
- CAN.G358.47
- CAN.G358.48
- CAN.G362.13
- CAN.G364.7
- CAN.G371.129
- CAN.G3864.1
- CAN.G402.8
- CAN.G407.80
- CAN.G410.18
- CAN.G423.29
- CAN.G423.30
- CAN.G426.19
- CAN.G44.13
- CAN.G479.22
- CAN.G484.97
- CAN.G508.1
- CAN.G523.97
- CAN.G53.3
- CAN.G53.4
- CAN.G541.46
- CAN.G57.12
- CAN.G575.64
- CAN.G584.31
- CAN.G585.34
- CAN.G585.52
- CAN.G599.7
- CAN.G610.18
- CAN.G610.19
- CAN.G610.20
- CAN.G62.33
- CAN.G622.10
- CAN.G625.58
- CAN.G635.13
- CAN.G635.14
- CAN.G635.15
- CAN.G638.73
- CAN.G644.44
- CAN.G651.4
- CAN.G676.8
- CAN.G7.2
- CAN.G703.7
- CAN.G726.25
- CAN.G727.1
- CAN.G732.7
- CAN.G78.86
- CAN.G825.17
- CAN.G831.6
- CAN.G831.7
- CAN.G831.9
- CAN.G862.26
- CAN.G88.6
- CAN.G883.27
- CAN.G883.6
- CAN.G900.4
- CAN.G900.5
- CAN.G900.6
- CAN.G900.8
- CAN.G954.22
- CAN.G981.33

Lipid metabolism > galactolipid and sulfolipid biosynthesis (22):
- CAN.G910.3
- CAN.G355.3
- CAN.G1518.6
- CAN.G9.23
- CAN.G1245.1
- CAN.G114.4
- CAN.G371.29
- CAN.G114.2
- CAN.G285.19
- CAN.G551.72
- CAN.G1117.5
- CAN.G78.15
- CAN.G350.16
- CAN.G27.4
- CAN.G574.15
- CAN.G226.17
- CAN.G4272.1
- CAN.G1297.6
- CAN.G765.28
- CAN.G467.22
- CAN.G114.3
- CAN.G19.18

Lipid metabolism > sphingolipid biosynthesis (43):
CAN.G1002.5 CAN.G1041.12 CAN.G1045.17 CAN.G1100.2 CAN.G1205.2 CAN.G1241.30 CAN.G1305.2 CAN.G135.48 CAN.G1415.15 CAN.G1465.5 CAN.G1609.2 CAN.G184.16 CAN.G1891.11 CAN.G2.17 CAN.G224.3 CAN.G27.68 CAN.G351.17 CAN.G352.37 CAN.G3537.1 CAN.G358.121 CAN.G38.14 CAN.G390.12 CAN.G413.22 CAN.G502.9 CAN.G517.12
CAN.G564.10 CAN.G567.70 CAN.G58.34 CAN.G602.5 CAN.G610.10 CAN.G626.2 CAN.G637.14 CAN.G65.80 CAN.G660.44 CAN.G667.3 CAN.G79.15 CAN.G8.1 CAN.G851.10 CAN.G9.7 CAN.G91.3 CAN.G91.5 CAN.G978.6 CAN.G982.27

Lipid metabolism > phytosterol biosynthesis (40):
- CAN.G226.21
- CAN.G809.58
- CAN.G219.54
- CAN.G416.48
- CAN.G65.119
- CAN.G1152.6
- CAN.G1186.39
- CAN.G394.78
- CAN.G630.64
- CAN.G874.37
- CAN.G809.57
- CAN.G1726.4
- CAN.G215.15
- CAN.G141.16
- CAN.G767.35
- CAN.G1270.3
- CAN.G1215.2
- CAN.G588.104
- CAN.G675.20
- CAN.G625.34
- CAN.G388.17
- CAN.G941.42
- CAN.G389.10
- CAN.G8.33
- CAN.G4.32
- CAN.G1489.25
- CAN.G1186.35
- CAN.G1362.14
- CAN.G282.74
- CAN.G1186.36
- CAN.G124.21
- CAN.G628.42
- CAN.G1186.37
- CAN.G128.10
- CAN.G628.44
- CAN.G79.46
- CAN.G650.2
- CAN.G337.47
- CAN.G1206.5
- CAN.G170.28

Lipid metabolism > lipid A biosynthesis (5):
CAN.G404.73 CAN.G290.4 CAN.G337.80 CAN.G511.14 CAN.G1241.18

Lipid metabolism > lipid degradation (141):
- CAN.G504.66
- CAN.G782.15
- CAN.G128.63
- CAN.G197.11
- CAN.G98.2
- CAN.G22.44
- CAN.G725.4
- CAN.G21.40
- CAN.G765.26
- CAN.G1148.7
- CAN.G473.89
- CAN.G907.25
- CAN.G206.48
- CAN.G2214.1
- CAN.G234.5
- CAN.G52.3
- CAN.G407.13
- CAN.G484.46
- CAN.G569.22
- CAN.G761.27
- CAN.G1310.3
- CAN.G119.4
- CAN.G1310.5
- CAN.G625.23
- CAN.G702.25
- CAN.G1034.44
- CAN.G1473.4
- CAN.G1121.6
- CAN.G680.30
- CAN.G311.78
- CAN.G449.73
- CAN.G2503.1
- CAN.G660.18
- CAN.G62.12
- CAN.G401.3
- CAN.G1194.1
- CAN.G702.27
- CAN.G243.8
- CAN.G702.13
- CAN.G472.5
- CAN.G170.6
- CAN.G470.15
- CAN.G1611.8
- CAN.G1310.2
- CAN.G484.126
- CAN.G28627.1
- CAN.G164.17
- CAN.G289.28
- CAN.G206.147
- CAN.G352.43
- CAN.G1774.13
- CAN.G1989.3
- CAN.G855.32
- CAN.G371.40
- CAN.G610.77
- CAN.G1280.7
- CAN.G1333.2
- CAN.G170.63
- CAN.G1286.5
- CAN.G421.10
- CAN.G702.18
- CAN.G836.70
- CAN.G371.39
- CAN.G35.2
- CAN.G79.81
- CAN.G702.17
- CAN.G374.6
- CAN.G1181.22
- CAN.G702.16
- CAN.G702.9
- CAN.G500.85
- CAN.G1751.3
- CAN.G64.16
- CAN.G206.50
- CAN.G206.49
- CAN.G1491.2
- CAN.G371.41
- CAN.G680.29
- CAN.G660.13
- CAN.G1389.6
- CAN.G1008.18
- CAN.G176.6
- CAN.G710.56
- CAN.G98.3
- CAN.G660.12
- CAN.G702.7
- CAN.G80.45
- CAN.G362.40
- CAN.G676.8
- CAN.G407.92
- CAN.G845.16
- CAN.G311.97
- CAN.G702.3
- CAN.G252.2
- CAN.G390.41
- CAN.G981.54
- CAN.G1129.27
- CAN.G1129.28
- CAN.G473.88
- CAN.G352.42
- CAN.G410.18
- CAN.G986.22
- CAN.G206.47
- CAN.G702.26
- CAN.G660.11
- CAN.G765.27
- CAN.G943.55
- CAN.G823.1
- CAN.G500.17
- CAN.G1656.13
- CAN.G395.54
- CAN.G1557.7
- CAN.G1052.1
- CAN.G1403.2
- CAN.G960.50
- CAN.G702.28
- CAN.G470.14
- CAN.G337.137
- CAN.G789.3
- CAN.G484.55
- CAN.G232.1
- CAN.G14.11
- CAN.G921.14
- CAN.G1740.7
- CAN.G79.80
- CAN.G1740.6
- CAN.G22.43
- CAN.G1577.7
- CAN.G4518.1
- CAN.G225.3
- CAN.G13.8
- CAN.G1481.12
- CAN.G790.48
- CAN.G694.79
- CAN.G289.33
- CAN.G936.7
- CAN.G789.4
- CAN.G836.61
- CAN.G641.35
- CAN.G282.41
- CAN.G486.13

Lipid metabolism > lipid trafficking (43):
CAN.G10.13, CAN.G1054.20, CAN.G112.27, CAN.G12.11, CAN.G120.2, CAN.G1237.9, CAN.G1273.6, CAN.G134.57, CAN.G1583.11, CAN.G1602.2, CAN.G1648.2, CAN.G1711.17, CAN.G1781.4, CAN.G184.61, CAN.G1925.2, CAN.G197.12, CAN.G2.24, CAN.G206.24, CAN.G217.3, CAN.G269.8, CAN.G27.59, CAN.G273.21, CAN.G289.47, CAN.G324.10, CAN.G337.120,
CAN.G363.22, CAN.G437.2, CAN.G441.2, CAN.G579.6, CAN.G588.69, CAN.G61.26, CAN.G61.27, CAN.G628.30, CAN.G628.32, CAN.G641.30, CAN.G659.9, CAN.G675.13, CAN.G809.29, CAN.G825.28, CAN.G838.4, CAN.G862.11, CAN.G90.8, CAN.G939.1

Lipid metabolism > lipid droplet-associated activities (33):
CAN.G1148.6, CAN.G1191.11, CAN.G1191.12, CAN.G1199.6, CAN.G1459.8, CAN.G174.20, CAN.G1856.8, CAN.G208.3, CAN.G217.9, CAN.G220.83, CAN.G296.7, CAN.G305.64, CAN.G338.13, CAN.G338.15, CAN.G339.29, CAN.G36.4, CAN.G36.5, CAN.G375.41, CAN.G411.28, CAN.G411.5, CAN.G411.6, CAN.G43.15, CAN.G438.110, CAN.G473.6, CAN.G566.18,
CAN.G62.16, CAN.G623.56, CAN.G681.53, CAN.G700.15, CAN.G732.19, CAN.G732.20, CAN.G829.3, CAN.G875.8

Identifier: 5
Child terms with annotated genes: Lipid metabolism > fatty acid biosynthesis (156); Lipid metabolism > glycerolipid biosynthesis (112); Lipid metabolism > galactolipid and sulfolipid biosynthesis (22); Lipid metabolism > sphingolipid biosynthesis (43); Lipid metabolism > phytosterol biosynthesis (40); Lipid metabolism > lipid A biosynthesis (5); Lipid metabolism > lipid degradation (141); Lipid metabolism > lipid trafficking (43); Lipid metabolism > lipid droplet-associated activities (33)
